Sulfur metabolism - Pseudomonas kribbensis
KEGG pathway pke00920
Organism: Pseudomonas kribbensis (Prokaryotes > Bacteria > other Gammaproteobacteria > Pseudomonas)
Genes are placed on KEGG's reference pathway by orthology. The organism may not use every step.
Only part of this genome's gene assignments is listed here.
Class: Metabolism > Energy metabolism

Assimilatory sulfate reduction, sulfate => H2S (module M00176, complete in this genome):
1. Sulfate <=> Adenylyl sulfate. ATP + Sulfate <=> Diphosphate + Adenylyl sulfate (R00529, EC 2.7.7.4). Catalysed by bifunctional enzyme CysN/CysC: DLD99_04780; sulfate adenylyltransferase subunit 2: DLD99_04775.
2. Adenylyl sulfate => 3'-Phosphoadenylyl sulfate. ATP + Adenylyl sulfate <=> ADP + 3'-Phosphoadenylyl sulfate (R00509, EC 2.7.1.25). Catalysed by adenylylsulfate kinase: cysC (DLD99_00830), cysC (DLD99_02720); bifunctional enzyme CysN/CysC: DLD99_04780.
3. 3'-Phosphoadenylyl sulfate => Sulfite. Thioredoxin + 3'-Phosphoadenylyl sulfate <=> Thioredoxin disulfide + Sulfite + Adenosine 3',5'-bisphosphate (R02021, EC 1.8.4.8). Catalysed by phosphoadenosine phosphosulfate reductase: DLD99_09625.
4. Sulfite <=> Hydrogen sulfide. Hydrogen sulfide + 3 NADP+ + 3 H2O <=> Sulfite + 3 NADPH + 3 H+ (R00858, EC 1.8.1.2). Catalysed by sulfite reductase (NADPH) flavoprotein alpha-component: DLD99_04365; sulfite reductase (NADPH) hemoprotein beta-component: DLD99_13215, DLD99_15720.

Cysteine biosynthesis, serine => cysteine (module M00021, complete in this genome):
1. L-Serine => O-Acetyl-L-serine. L-Serine + Acetyl-CoA <=> O-Acetyl-L-serine + CoA (R00586, EC 2.3.1.30). Catalysed by serine O-acetyltransferase: DLD99_01245, cysE (DLD99_23425).
2. O-Acetyl-L-serine + Hydrogen sulfide => L-Cysteine. O-Acetyl-L-serine + Hydrogen sulfide <=> L-Cysteine + Acetate (R00897, EC 2.5.1.47). Catalysed by cysteine synthase: cysK (DLD99_07810).

Further reactions:
- 3-(Methylthio)propanoyl-CoA => 3-(Methylthio)acryloyl-CoA. 3-(Methylthio)propanoyl-CoA + Acceptor <=> 3-(Methylthio)acryloyl-CoA + Reduced acceptor (R11130, EC 1.3.99.41). Catalysed by 3-(methylsulfanyl)propanoyl-CoA dehydrogenase: DLD99_26365, DLD99_26370, DLD99_26380.
- Hydrogen sulfide => Sulfur. Hydrogen sulfide + 2 Ferricytochrome c <=> Sulfur + 2 Ferrocytochrome c + 2 H+ (R09499, EC 1.8.2.3). Catalysed by sulfide dehydrogenase [flavocytochrome c] flavoprotein chain: DLD99_13450.
- 3'-Phosphoadenylyl sulfate => Adenylyl sulfate. 3'-Phosphoadenylyl sulfate + H2O <=> Adenylyl sulfate + Orthophosphate (R00508, EC 3.1.3.7). Catalysed by 3'(2'), 5'-bisphosphate nucleotidase: cysQ (DLD99_01455).
- Hydrogen sulfide => Polysulfide. n Hydrogen sulfide + n Quinone <=> Polysulfide + n Hydroquinone (R10152, EC 1.8.5.4). Catalysed by sulfide:quinone oxidoreductase: DLD99_17405.
- Thiosulfate => Sulfite. Thiosulfate + Cyanide ion <=> Sulfite + Thiocyanate (R01931, EC 2.8.1.1). Catalysed by thiosulfate/3-mercaptopyruvate sulfurtransferase: DLD99_02855, DLD99_27210; thiosulfate sulfurtransferase: DLD99_26225.
- L-Homoserine => O-Succinyl-L-homoserine. Succinyl-CoA + L-Homoserine <=> CoA + O-Succinyl-L-homoserine (R01777, EC 2.3.1.46). Catalysed by homoserine O-acetyltransferase/O-succinyltransferase: DLD99_27105.
- Taurine => Sulfite. Taurine + 2-Oxoglutarate + Oxygen <=> Sulfite + Aminoacetaldehyde + Succinate + CO2 (R05320, EC 1.14.11.17). Catalysed by taurine dioxygenase: DLD99_01300.
- Alkanesulfonate => Sulfite. Alkanesulfonate + Reduced FMN + Oxygen <=> Aldehyde + FMN + Sulfite + H2O (R07210, EC 1.14.14.5). Catalysed by FMN reductase: msuE (DLD99_19645), DLD99_27550; alkanesulfonate monooxygenase: ssuD (DLD99_19650), ssuD (DLD99_27540).
- Methanesulfonic acid => Sulfite. Methanesulfonic acid + Reduced FMN + Oxygen <=> FMN + Sulfite + H2O + Formaldehyde (R10206, EC 1.14.14.34, 1.14.14.5). Catalysed by FMN reductase: msuE, DLD99_27550; alkanesulfonate monooxygenase: ssuD.

Other genes on the map:
- DLD99_01000: sulfate ABC transporter ATP-binding protein [K02045; EC 7.3.2.3]
- cysT (DLD99_00990): sulfate/thiosulfate transport system permease protein [K02046]
- cysW (DLD99_00995): sulfate/thiosulfate transport system permease protein [K02047]
- DLD99_01310: taurine ABC transporter ATP-binding subunit [K10831; EC 7.6.2.7]
- tauA (DLD99_01315): taurine transport system substrate-binding protein [K15551]
- tauA (DLD99_27565): taurine transport system substrate-binding protein [K15551]
- DLD99_16705: aliphatic sulfonates ABC transporter substrate-binding protein [K15553]
- DLD99_27545: sulfonate ABC transporter substrate-binding protein [K15553]
- DLD99_01065: ABC transporter permease [K15554]
- DLD99_00745: sulfonate ABC transporter ATP-binding protein [K15555; EC 7.6.2.14]
- DLD99_01060: ABC transporter ATP-binding protein [K15555; EC 7.6.2.14]
- DLD99_15970: sulfonate ABC transporter ATP-binding protein [K15555; EC 7.6.2.14]
- DLD99_27530: aliphatic sulfonates ABC transporter ATP-binding protein [K15555; EC 7.6.2.14]

Modules complete in this genome:
- Cysteine biosynthesis, serine => cysteine (M00021)
- Assimilatory sulfate reduction, sulfate => H2S (M00176)
